LOC107809033 targets (part 6 of 7)
Nicotiana tabacum, PlantRegMap

Genes with the motif in their promoter, continued:
LOC107812681, LOC107812690, LOC107812698, LOC107812699, LOC107812700, LOC107812703, LOC107812705, LOC107812727, LOC107812732, LOC107812736, LOC107812740, LOC107812751, LOC107812754, LOC107812756, LOC107812766, LOC107812783, LOC107812787, LOC107812788, LOC107812791, LOC107812798, LOC107812801, LOC107812802, LOC107812803, LOC107812804, LOC107812809,
LOC107812821, LOC107812827, LOC107812832, LOC107812837, LOC107812838, LOC107812839, LOC107812854, LOC107812866, LOC107812874, LOC107812890, LOC107812891, LOC107812895, LOC107812897, LOC107812907, LOC107812913, LOC107812922, LOC107812925, LOC107812926, LOC107812929, LOC107812935, LOC107812940, LOC107812947, LOC107812962, LOC107812963, LOC107812969,
LOC107812970, LOC107812973, LOC107812988, LOC107812998, LOC107813000, LOC107813006, LOC107813007, LOC107813010, LOC107813014, LOC107813020, LOC107813036, LOC107813037, LOC107813038, LOC107813039, LOC107813042, LOC107813055, LOC107813062, LOC107813065, LOC107813067, LOC107813084, LOC107813093, LOC107813106, LOC107813109, LOC107813115, LOC107813118,
LOC107813124, LOC107813129, LOC107813130, LOC107813131, LOC107813132, LOC107813140, LOC107813145, LOC107813160, LOC107813177, LOC107813186, LOC107813192, LOC107813193, LOC107813197, LOC107813200, LOC107813206, LOC107813207, LOC107813221, LOC107813231, LOC107813240, LOC107813243, LOC107813259, LOC107813261, LOC107813268, LOC107813278, LOC107813279,
LOC107813284, LOC107813286, LOC107813302, LOC107813307, LOC107813317, LOC107813318, LOC107813319, LOC107813321, LOC107813322, LOC107813336, LOC107813338, LOC107813345, LOC107813352, LOC107813357, LOC107813359, LOC107813363, LOC107813366, LOC107813368, LOC107813372, LOC107813378, LOC107813383, LOC107813387, LOC107813388, LOC107813389, LOC107813390,
LOC107813393, LOC107813395, LOC107813401, LOC107813403, LOC107813411, LOC107813412, LOC107813417, LOC107813418, LOC107813419, LOC107813423, LOC107813431, LOC107813434, LOC107813444, LOC107813449, LOC107813457, LOC107813458, LOC107813470, LOC107813471, LOC107813488, LOC107813498, LOC107813503, LOC107813510, LOC107813524, LOC107813526, LOC107813549,
LOC107813550, LOC107813556, LOC107813559, LOC107813561, LOC107813566, LOC107813570, LOC107813600, LOC107813603, LOC107813607, LOC107813612, LOC107813616, LOC107813621, LOC107813622, LOC107813623, LOC107813633, LOC107813634, LOC107813640, LOC107813648, LOC107813658, LOC107813660, LOC107813669, LOC107813673, LOC107813675, LOC107813684, LOC107813685,
LOC107813687, LOC107813688, LOC107813693, LOC107813695, LOC107813697, LOC107813717, LOC107813718, LOC107813719, LOC107813728, LOC107813735, LOC107813753, LOC107813758, LOC107813763, LOC107813781, LOC107813786, LOC107813799, LOC107813812, LOC107813813, LOC107813817, LOC107813823, LOC107813826, LOC107813831, LOC107813832, LOC107813836, LOC107813838,
LOC107813846, LOC107813852, LOC107813862, LOC107813865, LOC107813876, LOC107813877, LOC107813886, LOC107813888, LOC107813890, LOC107813891, LOC107813896, LOC107813897, LOC107813900, LOC107813901, LOC107813905, LOC107813912, LOC107813915, LOC107813919, LOC107813923, LOC107813924, LOC107813952, LOC107813954, LOC107813961, LOC107813962, LOC107813969,
LOC107813976, LOC107813979, LOC107813980, LOC107813982, LOC107813985, LOC107813992, LOC107813995, LOC107814006, LOC107814008, LOC107814012, LOC107814027, LOC107814029, LOC107814032, LOC107814047, LOC107814051, LOC107814059, LOC107814063, LOC107814065, LOC107814090, LOC107814096, LOC107814097, LOC107814102, LOC107814111, LOC107814113, LOC107814130,
LOC107814131, LOC107814142, LOC107814150, LOC107814153, LOC107814160, LOC107814182, LOC107814187, LOC107814193, LOC107814195, LOC107814196, LOC107814198, LOC107814204, LOC107814210, LOC107814217, LOC107814230, LOC107814231, LOC107814235, LOC107814240, LOC107814241, LOC107814248, LOC107814255, LOC107814266, LOC107814269, LOC107814286, LOC107814287,
LOC107814288, LOC107814316, LOC107814327, LOC107814336, LOC107814338, LOC107814339, LOC107814340, LOC107814355, LOC107814367, LOC107814369, LOC107814373, LOC107814376, LOC107814377, LOC107814380, LOC107814382, LOC107814392, LOC107814398, LOC107814399, LOC107814401, LOC107814412, LOC107814428, LOC107814429, LOC107814430, LOC107814432, LOC107814433,
LOC107814438, LOC107814446, LOC107814447, LOC107814449, LOC107814454, LOC107814455, LOC107814461, LOC107814464, LOC107814474, LOC107814485, LOC107814494, LOC107814499, LOC107814500, LOC107814501, LOC107814516, LOC107814531, LOC107814535, LOC107814542, LOC107814556, LOC107814559, LOC107814574, LOC107814585, LOC107814587, LOC107814589, LOC107814592,
LOC107814603, LOC107814604, LOC107814610, LOC107814617, LOC107814620, LOC107814624, LOC107814628, LOC107814635, LOC107814638, LOC107814656, LOC107814657, LOC107814661, LOC107814671, LOC107814677, LOC107814679, LOC107814682, LOC107814683, LOC107814686, LOC107814689, LOC107814694, LOC107814701, LOC107814707, LOC107814708, LOC107814711, LOC107814717,
LOC107814726, LOC107814733, LOC107814753, LOC107814762, LOC107814764, LOC107814767, LOC107814771, LOC107814774, LOC107814776, LOC107814777, LOC107814782, LOC107814783, LOC107814784, LOC107814786, LOC107814803, LOC107814810, LOC107814815, LOC107814820, LOC107814840, LOC107814848, LOC107814849, LOC107814851, LOC107814854, LOC107814856, LOC107814869,
LOC107814874, LOC107814880, LOC107814885, LOC107814890, LOC107814891, LOC107814904, LOC107814907, LOC107814909, LOC107814915, LOC107814918, LOC107814927, LOC107814932, LOC107814933, LOC107814964, LOC107814972, LOC107814993, LOC107814996, LOC107814997, LOC107815002, LOC107815005, LOC107815009, LOC107815013, LOC107815015, LOC107815016, LOC107815023,
LOC107815024, LOC107815048, LOC107815059, LOC107815075, LOC107815084, LOC107815086, LOC107815095, LOC107815105, LOC107815107, LOC107815115, LOC107815118, LOC107815128, LOC107815133, LOC107815142, LOC107815144, LOC107815151, LOC107815160, LOC107815169, LOC107815174, LOC107815176, LOC107815179, LOC107815192, LOC107815204, LOC107815205, LOC107815223,
LOC107815226, LOC107815227, LOC107815232, LOC107815233, LOC107815238, LOC107815239, LOC107815249, LOC107815251, LOC107815253, LOC107815255, LOC107815264, LOC107815280, LOC107815292, LOC107815293, LOC107815294, LOC107815297, LOC107815312, LOC107815323, LOC107815327, LOC107815338, LOC107815344, LOC107815345, LOC107815349, LOC107815350, LOC107815356,
LOC107815357, LOC107815367, LOC107815373, LOC107815375, LOC107815384, LOC107815388, LOC107815389, LOC107815390, LOC107815395, LOC107815402, LOC107815409, LOC107815420, LOC107815437, LOC107815438, LOC107815456, LOC107815461, LOC107815466, LOC107815469, LOC107815484, LOC107815489, LOC107815495, LOC107815498, LOC107815499, LOC107815501, LOC107815505,
LOC107815508, LOC107815510, LOC107815515, LOC107815521, LOC107815526, LOC107815527, LOC107815528, LOC107815539, LOC107815541, LOC107815542, LOC107815546, LOC107815561, LOC107815565, LOC107815568, LOC107815578, LOC107815580, LOC107815583, LOC107815587, LOC107815588, LOC107815589, LOC107815602, LOC107815607, LOC107815618, LOC107815635, LOC107815639,
LOC107815661, LOC107815662, LOC107815665, LOC107815667, LOC107815679, LOC107815684, LOC107815686, LOC107815687, LOC107815698, LOC107815710, LOC107815712, LOC107815714, LOC107815720, LOC107815723, LOC107815724, LOC107815735, LOC107815748, LOC107815765, LOC107815769, LOC107815772, LOC107815774, LOC107815778, LOC107815779, LOC107815783, LOC107815790,
LOC107815793, LOC107815796, LOC107815801, LOC107815809, LOC107815814, LOC107815816, LOC107815817, LOC107815821, LOC107815828, LOC107815832, LOC107815843, LOC107815850, LOC107815851, LOC107815873, LOC107815886, LOC107815892, LOC107815893, LOC107815894, LOC107815897, LOC107815904, LOC107815906, LOC107815907, LOC107815919, LOC107815921, LOC107815922,
LOC107815926, LOC107815939, LOC107815950, LOC107815951, LOC107815955, LOC107815959, LOC107815961, LOC107815976, LOC107815985, LOC107816005, LOC107816007, LOC107816024, LOC107816036, LOC107816039, LOC107816041, LOC107816065, LOC107816076, LOC107816077, LOC107816097, LOC107816098, LOC107816101, LOC107816105, LOC107816116, LOC107816119, LOC107816120,
LOC107816124, LOC107816134, LOC107816139, LOC107816148, LOC107816149, LOC107816159, LOC107816165, LOC107816170, LOC107816171, LOC107816174, LOC107816180, LOC107816187, LOC107816200, LOC107816205, LOC107816218, LOC107816224, LOC107816234, LOC107816238, LOC107816261, LOC107816271, LOC107816272, LOC107816282, LOC107816303, LOC107816310, LOC107816320,
LOC107816328, LOC107816334, LOC107816340, LOC107816344, LOC107816346, LOC107816348, LOC107816354, LOC107816360, LOC107816370, LOC107816372, LOC107816377, LOC107816382, LOC107816389, LOC107816400, LOC107816403, LOC107816413, LOC107816414, LOC107816415, LOC107816418, LOC107816419, LOC107816421, LOC107816424, LOC107816427, LOC107816429, LOC107816430,
LOC107816434, LOC107816439, LOC107816440, LOC107816451, LOC107816455, LOC107816456, LOC107816477, LOC107816478, LOC107816479, LOC107816492, LOC107816493, LOC107816498, LOC107816507, LOC107816512, LOC107816514, LOC107816526, LOC107816529, LOC107816533, LOC107816536, LOC107816549, LOC107816557, LOC107816558, LOC107816563, LOC107816565, LOC107816577,
LOC107816582, LOC107816586, LOC107816589, LOC107816598, LOC107816603, LOC107816605, LOC107816607, LOC107816616, LOC107816635, LOC107816646, LOC107816668, LOC107816670, LOC107816678, LOC107816679, LOC107816692, LOC107816700, LOC107816703, LOC107816706, LOC107816707, LOC107816710, LOC107816723, LOC107816732, LOC107816734, LOC107816743, LOC107816748,
LOC107816749, LOC107816754, LOC107816755, LOC107816756, LOC107816760, LOC107816762, LOC107816765, LOC107816774, LOC107816780, LOC107816789, LOC107816808, LOC107816818, LOC107816819, LOC107816855, LOC107816856, LOC107816858, LOC107816859, LOC107816861, LOC107816870, LOC107816888, LOC107816889, LOC107816890, LOC107816896, LOC107816901, LOC107816902,
LOC107816904, LOC107816905, LOC107816906, LOC107816907, LOC107816913, LOC107816919, LOC107816931, LOC107816936, LOC107816938, LOC107816941, LOC107816942, LOC107816944, LOC107816947, LOC107816962, LOC107816963, LOC107816972, LOC107816973, LOC107816974, LOC107816975, LOC107816976, LOC107816982, LOC107816983, LOC107816988, LOC107816990, LOC107816995,
LOC107817004, LOC107817015, LOC107817023, LOC107817027, LOC107817029, LOC107817035, LOC107817044, LOC107817045, LOC107817049, LOC107817053, LOC107817054, LOC107817071, LOC107817085, LOC107817087, LOC107817093, LOC107817095, LOC107817098, LOC107817105, LOC107817107, LOC107817108, LOC107817109, LOC107817125, LOC107817126, LOC107817127, LOC107817131,
LOC107817144, LOC107817146, LOC107817155, LOC107817159, LOC107817162, LOC107817165, LOC107817171, LOC107817179, LOC107817190, LOC107817191, LOC107817192, LOC107817195, LOC107817202, LOC107817203, LOC107817207, LOC107817216, LOC107817221, LOC107817222, LOC107817225, LOC107817230, LOC107817231, LOC107817248, LOC107817252, LOC107817256, LOC107817259,
LOC107817262, LOC107817267, LOC107817270, LOC107817274, LOC107817283, LOC107817284, LOC107817286, LOC107817288, LOC107817291, LOC107817293, LOC107817296, LOC107817300, LOC107817312, LOC107817313, LOC107817314, LOC107817323, LOC107817325, LOC107817326, LOC107817329, LOC107817338, LOC107817343, LOC107817346, LOC107817352, LOC107817355, LOC107817356,
LOC107817359, LOC107817364, LOC107817374, LOC107817376, LOC107817387, LOC107817389, LOC107817392, LOC107817396, LOC107817399, LOC107817409, LOC107817432, LOC107817433, LOC107817435, LOC107817437, LOC107817438, LOC107817448, LOC107817452, LOC107817465, LOC107817470, LOC107817471, LOC107817480, LOC107817483, LOC107817490, LOC107817492, LOC107817497,
LOC107817500, LOC107817518, LOC107817519, LOC107817526, LOC107817543, LOC107817549, LOC107817553, LOC107817564, LOC107817577, LOC107817582, LOC107817587, LOC107817599, LOC107817600, LOC107817602, LOC107817606, LOC107817618, LOC107817624, LOC107817630, LOC107817633, LOC107817638, LOC107817642, LOC107817646, LOC107817650, LOC107817651, LOC107817655,
LOC107817680, LOC107817681, LOC107817716, LOC107817725, LOC107817728, LOC107817730, LOC107817745, LOC107817760, LOC107817763, LOC107817776, LOC107817783, LOC107817785, LOC107817791, LOC107817792, LOC107817794, LOC107817802, LOC107817807, LOC107817816, LOC107817825, LOC107817827, LOC107817828, LOC107817829, LOC107817831, LOC107817835, LOC107817843,
LOC107817851, LOC107817858, LOC107817860, LOC107817861, LOC107817864, LOC107817873, LOC107817877, LOC107817882, LOC107817894, LOC107817895, LOC107817899, LOC107817907, LOC107817942, LOC107817944, LOC107817955, LOC107817968, LOC107817975, LOC107817996, LOC107817998, LOC107818001, LOC107818002, LOC107818005, LOC107818006, LOC107818011, LOC107818013,
LOC107818018, LOC107818026, LOC107818029, LOC107818033, LOC107818043, LOC107818044, LOC107818046, LOC107818049, LOC107818079, LOC107818082, LOC107818085, LOC107818088, LOC107818097, LOC107818101, LOC107818103, LOC107818110, LOC107818113, LOC107818116, LOC107818119, LOC107818120, LOC107818143, LOC107818144, LOC107818149, LOC107818154, LOC107818156,
LOC107818160, LOC107818164, LOC107818170, LOC107818173, LOC107818177, LOC107818193, LOC107818196, LOC107818198, LOC107818200, LOC107818205, LOC107818209, LOC107818216, LOC107818217, LOC107818224, LOC107818234, LOC107818235, LOC107818238, LOC107818243, LOC107818245, LOC107818268, LOC107818281, LOC107818283, LOC107818289, LOC107818292, LOC107818296,
LOC107818315, LOC107818319, LOC107818320, LOC107818331, LOC107818338, LOC107818345, LOC107818352, LOC107818364, LOC107818370, LOC107818388, LOC107818393, LOC107818398, LOC107818404, LOC107818407, LOC107818413, LOC107818414, LOC107818428, LOC107818436, LOC107818438, LOC107818464, LOC107818467, LOC107818481, LOC107818485, LOC107818486, LOC107818488,
LOC107818491, LOC107818504, LOC107818509, LOC107818533, LOC107818535, LOC107818539, LOC107818544, LOC107818553, LOC107818561, LOC107818563, LOC107818569, LOC107818570, LOC107818571, LOC107818577, LOC107818580, LOC107818581, LOC107818584, LOC107818588, LOC107818589, LOC107818593, LOC107818595, LOC107818604, LOC107818612, LOC107818616, LOC107818618,
LOC107818620, LOC107818637, LOC107818641, LOC107818644, LOC107818652, LOC107818667, LOC107818672, LOC107818673, LOC107818677, LOC107818690, LOC107818691, LOC107818696, LOC107818703, LOC107818714, LOC107818737, LOC107818741, LOC107818744, LOC107818745, LOC107818752, LOC107818759, LOC107818763, LOC107818776, LOC107818781, LOC107818783, LOC107818790,
LOC107818793, LOC107818797, LOC107818798, LOC107818802, LOC107818806, LOC107818810, LOC107818812, LOC107818817, LOC107818819, LOC107818822, LOC107818824, LOC107818830, LOC107818837, LOC107818847, LOC107818872, LOC107818875, LOC107818878, LOC107818886, LOC107818890, LOC107818904, LOC107818907, LOC107818915, LOC107818921, LOC107818935, LOC107818938,
LOC107818950, LOC107818960, LOC107818961, LOC107818964, LOC107818975, LOC107818977, LOC107818983, LOC107819001, LOC107819007, LOC107819020, LOC107819033, LOC107819046, LOC107819059, LOC107819064, LOC107819065, LOC107819074, LOC107819079, LOC107819082, LOC107819091, LOC107819109, LOC107819123, LOC107819128, LOC107819135, LOC107819141, LOC107819151,
LOC107819173, LOC107819192, LOC107819198, LOC107819199, LOC107819200, LOC107819203, LOC107819204, LOC107819211, LOC107819212, LOC107819213, LOC107819214, LOC107819216, LOC107819220, LOC107819232, LOC107819233, LOC107819237, LOC107819240, LOC107819252, LOC107819255, LOC107819260, LOC107819269, LOC107819276, LOC107819277, LOC107819283, LOC107819288,
LOC107819294, LOC107819301, LOC107819315, LOC107819320, LOC107819327, LOC107819341, LOC107819354, LOC107819355, LOC107819358, LOC107819359, LOC107819364, LOC107819377, LOC107819382, LOC107819390, LOC107819392, LOC107819397, LOC107819404, LOC107819409, LOC107819423, LOC107819434, LOC107819442, LOC107819448, LOC107819450, LOC107819457, LOC107819462,
LOC107819469, LOC107819470, LOC107819478, LOC107819484, LOC107819485, LOC107819489, LOC107819496, LOC107819502, LOC107819505, LOC107819507, LOC107819508, LOC107819511, LOC107819514, LOC107819526, LOC107819529, LOC107819531, LOC107819540, LOC107819553, LOC107819554, LOC107819555, LOC107819556, LOC107819565, LOC107819569, LOC107819570, LOC107819571,
LOC107819572, LOC107819582, LOC107819587, LOC107819588, LOC107819591, LOC107819611, LOC107819619, LOC107819620, LOC107819633, LOC107819634, LOC107819648, LOC107819653, LOC107819654, LOC107819655, LOC107819663, LOC107819665, LOC107819669, LOC107819671, LOC107819674, LOC107819677, LOC107819679, LOC107819693, LOC107819695, LOC107819698, LOC107819701,
LOC107819704, LOC107819705, LOC107819713, LOC107819719, LOC107819724, LOC107819725, LOC107819734, LOC107819735, LOC107819737, LOC107819741, LOC107819747, LOC107819753, LOC107819763, LOC107819777, LOC107819788, LOC107819795, LOC107819798, LOC107819800, LOC107819807, LOC107819817, LOC107819822, LOC107819826, LOC107819835, LOC107819841, LOC107819845,
LOC107819848, LOC107819858, LOC107819872, LOC107819873, LOC107819875, LOC107819882, LOC107819885, LOC107819889, LOC107819890, LOC107819900, LOC107819912, LOC107819913, LOC107819916, LOC107819920, LOC107819935, LOC107819938, LOC107819954, LOC107819956, LOC107819971, LOC107819972, LOC107819975, LOC107819977, LOC107819980, LOC107819982, LOC107819987,
LOC107819989, LOC107820000, LOC107820007, LOC107820017, LOC107820022, LOC107820023, LOC107820024, LOC107820026, LOC107820029, LOC107820038, LOC107820048, LOC107820050, LOC107820055, LOC107820056, LOC107820062, LOC107820071, LOC107820089, LOC107820090, LOC107820093, LOC107820097, LOC107820110, LOC107820121, LOC107820122, LOC107820133, LOC107820134,
LOC107820142, LOC107820143, LOC107820144, LOC107820149, LOC107820152, LOC107820157, LOC107820159, LOC107820168, LOC107820181, LOC107820185, LOC107820192, LOC107820195, LOC107820204, LOC107820205, LOC107820215, LOC107820230, LOC107820237, LOC107820239, LOC107820245, LOC107820255, LOC107820261, LOC107820267, LOC107820280, LOC107820286, LOC107820287,
LOC107820309, LOC107820335, LOC107820341, LOC107820342, LOC107820343, LOC107820345, LOC107820355, LOC107820356, LOC107820372, LOC107820373, LOC107820382, LOC107820396, LOC107820418, LOC107820421, LOC107820433, LOC107820435, LOC107820442, LOC107820449, LOC107820451, LOC107820456, LOC107820458, LOC107820466, LOC107820468, LOC107820477, LOC107820480,
LOC107820499, LOC107820500, LOC107820501, LOC107820505, LOC107820514, LOC107820517, LOC107820518, LOC107820524, LOC107820532, LOC107820534, LOC107820536, LOC107820541, LOC107820553, LOC107820554, LOC107820556, LOC107820560, LOC107820566, LOC107820573, LOC107820585, LOC107820590, LOC107820597, LOC107820598, LOC107820604, LOC107820610, LOC107820622,
LOC107820625, LOC107820626, LOC107820629, LOC107820643, LOC107820666, LOC107820673, LOC107820674, LOC107820688, LOC107820689, LOC107820691, LOC107820701, LOC107820703, LOC107820706, LOC107820717, LOC107820721, LOC107820732, LOC107820734, LOC107820735, LOC107820737, LOC107820745, LOC107820746, LOC107820750, LOC107820759, LOC107820762, LOC107820767,
LOC107820768, LOC107820773, LOC107820775, LOC107820784, LOC107820789, LOC107820806, LOC107820811, LOC107820815, LOC107820817, LOC107820818, LOC107820819, LOC107820829, LOC107820837, LOC107820843, LOC107820845, LOC107820852, LOC107820859, LOC107820860, LOC107820866, LOC107820868, LOC107820870, LOC107820876, LOC107820881, LOC107820883, LOC107820888,
LOC107820904, LOC107820918, LOC107820920, LOC107820926, LOC107820930, LOC107820934, LOC107820938, LOC107820940, LOC107820963, LOC107820968, LOC107820980, LOC107820988, LOC107820989, LOC107820995, LOC107821014, LOC107821017, LOC107821018, LOC107821021, LOC107821029, LOC107821035, LOC107821041, LOC107821049, LOC107821060, LOC107821068, LOC107821082,
LOC107821089, LOC107821098, LOC107821116, LOC107821117, LOC107821118, LOC107821126, LOC107821130, LOC107821132, LOC107821133, LOC107821137, LOC107821139, LOC107821140, LOC107821143, LOC107821156, LOC107821157, LOC107821158, LOC107821166, LOC107821170, LOC107821174, LOC107821178, LOC107821187, LOC107821190, LOC107821195, LOC107821199, LOC107821201,
LOC107821206, LOC107821215, LOC107821220, LOC107821234, LOC107821235, LOC107821252, LOC107821260, LOC107821261, LOC107821264, LOC107821268, LOC107821276, LOC107821283, LOC107821287, LOC107821291, LOC107821297, LOC107821308, LOC107821309, LOC107821310, LOC107821314, LOC107821320, LOC107821321, LOC107821322, LOC107821329, LOC107821336, LOC107821340,
LOC107821346, LOC107821358, LOC107821370, LOC107821371, LOC107821376, LOC107821377, LOC107821378, LOC107821381, LOC107821394, LOC107821397, LOC107821398, LOC107821404, LOC107821407, LOC107821408, LOC107821409, LOC107821410, LOC107821419, LOC107821421, LOC107821432, LOC107821436, LOC107821438, LOC107821443, LOC107821453, LOC107821462, LOC107821465,
LOC107821466, LOC107821472, LOC107821473, LOC107821475, LOC107821486, LOC107821491, LOC107821502, LOC107821503, LOC107821515, LOC107821517, LOC107821518, LOC107821523, LOC107821537, LOC107821538, LOC107821547, LOC107821552, LOC107821554, LOC107821555, LOC107821556, LOC107821559, LOC107821560, LOC107821565, LOC107821566, LOC107821572, LOC107821585,
LOC107821590, LOC107821605, LOC107821613, LOC107821614, LOC107821620, LOC107821623, LOC107821624, LOC107821625, LOC107821629, LOC107821639, LOC107821645, LOC107821651, LOC107821660, LOC107821665, LOC107821669, LOC107821673, LOC107821690, LOC107821691, LOC107821692, LOC107821700, LOC107821706, LOC107821710, LOC107821722, LOC107821727, LOC107821731,
LOC107821736, LOC107821751, LOC107821759, LOC107821765, LOC107821766, LOC107821767, LOC107821778, LOC107821780, LOC107821785, LOC107821790, LOC107821795, LOC107821799, LOC107821803, LOC107821811, LOC107821818, LOC107821819, LOC107821832, LOC107821833, LOC107821838, LOC107821844, LOC107821851, LOC107821854, LOC107821860, LOC107821861, LOC107821864,
LOC107821866, LOC107821871, LOC107821878, LOC107821891, LOC107821893, LOC107821894, LOC107821897, LOC107821898, LOC107821899, LOC107821901, LOC107821907, LOC107821912, LOC107821914, LOC107821920, LOC107821924, LOC107821927, LOC107821934, LOC107821939, LOC107821941, LOC107821947, LOC107821958, LOC107821961, LOC107821974, LOC107821981, LOC107822013,
LOC107822021, LOC107822030, LOC107822034, LOC107822037, LOC107822041, LOC107822058, LOC107822059, LOC107822061, LOC107822075, LOC107822076, LOC107822079, LOC107822084, LOC107822095, LOC107822099, LOC107822104, LOC107822110, LOC107822114, LOC107822119, LOC107822125, LOC107822133, LOC107822138, LOC107822140, LOC107822145, LOC107822147, LOC107822150,
LOC107822151, LOC107822174, LOC107822178, LOC107822189, LOC107822190, LOC107822226, LOC107822243, LOC107822250, LOC107822259, LOC107822263, LOC107822264, LOC107822266, LOC107822271, LOC107822277, LOC107822282, LOC107822285, LOC107822292, LOC107822302, LOC107822304, LOC107822311, LOC107822318, LOC107822323, LOC107822324, LOC107822330, LOC107822339,
LOC107822350, LOC107822354, LOC107822371, LOC107822374, LOC107822379, LOC107822381, LOC107822384, LOC107822388, LOC107822389, LOC107822390, LOC107822402, LOC107822403, LOC107822404, LOC107822412, LOC107822425, LOC107822426, LOC107822430, LOC107822431, LOC107822432, LOC107822447, LOC107822449, LOC107822452, LOC107822461, LOC107822464, LOC107822470,
LOC107822483, LOC107822485, LOC107822488, LOC107822489, LOC107822498, LOC107822500, LOC107822505, LOC107822507, LOC107822511, LOC107822519, LOC107822535, LOC107822544, LOC107822550, LOC107822558, LOC107822561, LOC107822562, LOC107822575, LOC107822582, LOC107822596, LOC107822604, LOC107822607, LOC107822613, LOC107822625, LOC107822635, LOC107822643,
LOC107822647, LOC107822658, LOC107822662, LOC107822668, LOC107822675, LOC107822685, LOC107822714, LOC107822724, LOC107822726, LOC107822731, LOC107822737, LOC107822740, LOC107822754, LOC107822755, LOC107822760, LOC107822766, LOC107822773, LOC107822777, LOC107822778, LOC107822791, LOC107822807, LOC107822810, LOC107822811, LOC107822825, LOC107822826,
LOC107822828, LOC107822830, LOC107822838, LOC107822839, LOC107822848, LOC107822850, LOC107822864, LOC107822874, LOC107822879, LOC107822880, LOC107822883, LOC107822887, LOC107822893, LOC107822894, LOC107822902, LOC107822915, LOC107822918, LOC107822920, LOC107822942, LOC107822948, LOC107822949, LOC107822963, LOC107822968, LOC107822969, LOC107822980,
LOC107822981, LOC107822983, LOC107822988, LOC107822995, LOC107822997, LOC107823004, LOC107823012, LOC107823018, LOC107823022, LOC107823025, LOC107823027, LOC107823038, LOC107823039, LOC107823053, LOC107823063, LOC107823080, LOC107823087, LOC107823088, LOC107823092, LOC107823093, LOC107823110, LOC107823113, LOC107823115, LOC107823116, LOC107823120
